Regulon: Scf00046.g5135 targets
Species: Utricularia gibba
Database: PlantRegMap
Method: promoter scan with the factor's binding motif, no further support

Genes with the motif in their promoter (245):
ctg18094.g27249, ctg18373.g27264, ctg21344.g27432, ctg24934.g27580, ctg28484.g27715, ctg36412.g27990, ctg44444.g28177, ctg47002.g28221, Scf00001.g210, Scf00001.g299, Scf00001.g302, Scf00002.g414, Scf00003.g584, Scf00003.g585, Scf00003.g633, Scf00004.g828, Scf00007.g1258, Scf00007.g1313, Scf00007.g1314, Scf00008.g1363, Scf00008.g1431, Scf00008.g1446, Scf00008.g1452, Scf00009.g1521, Scf00009.g1549,
Scf00010.g1602, Scf00011.g1797, Scf00012.g1852, Scf00012.g1890, Scf00014.g2074, Scf00015.g2198, Scf00016.g2310, Scf00016.g2382, Scf00016.g2383, Scf00017.g2429, Scf00018.g2622, Scf00021.g2881, Scf00026.g3359, Scf00026.g3368, Scf00027.g3433, Scf00027.g3491, Scf00027.g3492, Scf00030.g3769, Scf00031.g3842, Scf00031.g3928, Scf00031.g3929, Scf00032.g3970, Scf00033.g4035, Scf00033.g4048, Scf00033.g4064,
Scf00033.g4090, Scf00033.g4101, Scf00035.g4274, Scf00035.g4279, Scf00035.g4280, Scf00036.g4287, Scf00036.g4340, Scf00036.g4368, Scf00037.g4389, Scf00039.g4540, Scf00040.g4671, Scf00041.g4725, Scf00041.g4726, Scf00043.g4947, Scf00044.g4985, Scf00045.g5059, Scf00050.g5463, Scf00052.g5601, Scf00055.g5831, Scf00059.g6096, Scf00059.g6097, Scf00059.g6129, Scf00060.g6159, Scf00060.g6185, Scf00064.g6438,
Scf00064.g6456, Scf00067.g6603, Scf00071.g6840, Scf00075.g7075, Scf00076.g7138, Scf00077.g7142, Scf00078.g7247, Scf00081.g7389, Scf00081.g7419, Scf00081.g7444, Scf00082.g7462, Scf00083.g7549, Scf00087.g7747, Scf00090.g7942, Scf00098.g8390, Scf00098.g8391, Scf00100.g8458, Scf00106.g8767, Scf00111.g8993, Scf00111.g9016, Scf00115.g9194, Scf00115.g9195, Scf00120.g9463, Scf00130.g9897, Scf00130.g9913,
Scf00131.g9949, Scf00137.g10170, Scf00138.g10212, Scf00138.g10213, Scf00141.g10327, Scf00153.g10763, Scf00153.g10764, Scf00156.g10850, Scf00157.g10929, Scf00158.g10945, Scf00160.g11058, Scf00160.g11059, Scf00161.g11091, Scf00170.g11397, Scf00170.g11398, Scf00170.g11417, Scf00170.g11418, Scf00171.g11436, Scf00173.g11512, Scf00174.g11518, Scf00174.g11521, Scf00181.g11722, Scf00181.g11723, Scf00184.g11771, Scf00189.g11951,
Scf00191.g12013, Scf00191.g12029, Scf00193.g12095, Scf00196.g12199, Scf00196.g12203, Scf00200.g12338, Scf00203.g12428, Scf00207.g12574, Scf00217.g12894, Scf00217.g12914, Scf00224.g13095, Scf00226.g13148, Scf00228.g13197, Scf00240.g13541, Scf00241.g13560, Scf00250.g13774, Scf00252.g13836, Scf00259.g13998, Scf00264.g14127, Scf00275.g14403, Scf00280.g14526, Scf00280.g14529, Scf00285.g14658, Scf00285.g14659, Scf00297.g14967,
Scf00301.g15029, Scf00304.g15089, Scf00306.g15150, Scf00311.g15223, Scf00314.g15286, Scf00314.g15287, Scf00319.g15379, Scf00330.g15604, Scf00340.g15819, Scf00343.g15881, Scf00343.g15882, Scf00360.g16246, Scf00362.g16291, Scf00367.g16360, Scf00367.g16361, Scf00371.g16436, Scf00371.g16437, Scf00376.g16535, Scf00382.g16682, Scf00382.g16683, Scf00408.g17167, Scf00410.g17190, Scf00410.g17191, Scf00412.g17226, Scf00439.g17689,
Scf00470.g18204, Scf00474.g18266, Scf00482.g18382, Scf00485.g18424, Scf00485.g18425, Scf00506.g18756, Scf00506.g18757, Scf00511.g18823, Scf00518.g18933, Scf00524.g19018, Scf00540.g19217, Scf00563.g19491, Scf00569.g19573, Scf00583.g19749, Scf00610.g20068, Scf00618.g20127, Scf00619.g20142, Scf00621.g20164, Scf00629.g20242, Scf00629.g20248, Scf00629.g20249, Scf00647.g20430, Scf00660.g20565, Scf00660.g20566, Scf00686.g20790,
Scf00687.g20803, Scf00688.g20814, Scf00691.g20849, Scf00710.g21036, Scf00710.g21037, Scf00716.g21085, Scf00724.g21171, Scf00745.g21365, Scf00755.g21461, Scf00765.g21548, Scf00765.g21554, Scf00784.g21731, Scf00794.g21820, Scf00802.g21892, Scf00823.g22032, Scf00824.g22040, Scf00923.g22748, Scf00933.g22798, Scf00950.g22900, Scf00953.g22929, Scf01019.g23288, Scf01039.g23411, Scf01046.g23443, Scf01069.g23571, Scf01086.g23655,
Scf01109.g23749, Scf01120.g23808, Scf01153.g23967, Scf01153.g23968, Scf01301.g24440, Scf01318.g24496, Scf01363.g24625, Scf01414.g24756, Scf01494.g24931, Scf01631.g25157, Scf01693.g25238, Scf01790.g25353, Scf02002.g25561, Scf02014.g25570, Scf02167.g25696, Scf02690.g25971, Scf02852.g26036, Scf02934.g26069, Scf03890.g26316, Scf04511.g26479
